# Protein degradation > 26S proteasome > regulatory particle > non-ATPase subunits > RPN5 regulatory component

Organism: Arabidopsis thaliana
Source: MapMan bin assignment (Mercator4 X4, Ensembl Plants 39)

Genes assigned to this bin (2):
- EMB2107 (26S proteasome regulatory subunit, putative (RPN5))
- RPN5B (regulatory particle non-ATPase subunit 5B)

Identifier: 19.2.2.2.4
Parent bin: Protein degradation > 26S proteasome > regulatory particle > non-ATPase subunits
